Acan
Organism: Rattus norvegicus (translated from human by orthology)
Evidence: text mining, prediction, high-throughput screens or automatic expansion of pathway diagrams; not curated as such by hand
Identifier: D4A7Y1

Text-mined or predicted regulation:
- A6HC66 induces transcription of Acan [ExTRI; PMID 17442734, 19790048]
- A0A8I5ZZN5 induces transcription of Acan [GEREDB; PMID 20940257]
- A6HS99 induces transcription of Acan [ExTRI, GEREDB; PMID 9368062]
- A6JFJ9 induces transcription of Acan [GEREDB; PMID 15480054]
- A6KCU0 induces transcription of Acan [GEREDB; PMID 19389355]
- Hand2 (Heart- and neural crest derivatives-expressed protein 2) represses transcription of Acan [GEREDB; PMID 19932774]
- Mafb (Transcription factor MafB) induces transcription of Acan [ExTRI; PMID 22961837]
- Nfat5 (Nuclear factor of activated T-cells 5) induces transcription of Acan [ExTRI, GEREDB; PMID 17371162]
- Snai2 (Zinc finger protein SNAI2) represses transcription of Acan [GEREDB; PMID 12917416]
- Spi1 induces transcription of Acan [ExTRI; PMID 10753864]
- Tfap2a represses transcription of Acan [GEREDB; PMID 14969394]
- Twist1 represses transcription of Acan [GEREDB; PMID 16293629]
- Transcription factors without a cited paper, each regulates transcription of Acan: A0A8I5ZMQ8 [ENCODE-distal, PAZAR, DoRothEA confidence D]; A6IHU9, Egr1, Fos, Foxa1, Gata2, Mitf, Zfp263 [PAZAR, DoRothEA confidence D]; A6ILF7, A6KID6, Ep300, Rad21, Tbp [ENCODE-distal]; Clock [ReMap, DoRothEA confidence D]